Organism: Arabidopsis thaliana

Receptors in cell-cell communication lists:
1. SYP121 (Syntaxin-121): listed by PlantPhoneDB; from STRING

Ligand: PMEI1
Protein name: Pectinesterase inhibitor 1